Gut microbiome atlas model msp_1017: Tryptophan metabolism
Organism: unclassified Agathobaculum (metagenomic species pangenome msp_1017)
7 reactions.
The model file names no subsystems; reactions are grouped by the subsystem or pathway that their identifiers have in BiGG, VMH, KEGG or MetaCyc, so a group may be only a fragment of its pathway.

1. L-Tryotophan indole-lyase (deaminating), EC 4.1.99.1
   H2O + L-Tryptophan => NH3 + Pyruvate + indol  (cytosol)

2. L-Tryptophan:oxygen 2-oxidoreductase(decarboxylating), EC 1.13.12.3
   O2 + L-Tryptophan => H2O + CO2 + Indole-3-acetamide  (cytosol)

3. Indole-3-acetamide amidohydrolase, EC 3.5.1.4
   H2O + Indole-3-acetamide => NH3 + Indoleacetate  (cytosol)

4. 3-Indoleacetonitrile aminohydrolase, EC 3.5.5.1
   2 H2O + 3-Indoleacetonitrile <=> NH3 + Indoleacetate  (cytosol)

5. N-Formylanthranilate amidohydrolase, EC 3.5.1.9
   H2O + Formylanthranilate <=> Formate + H+ + Anthranilate  (cytosol)

6. N-Formyl-L-kynurenine amidohydrolase, EC 3.5.1.9
   H2O + N-Formylkynurenine <=> Formate + H+ + L-Kynurenine  (cytosol)

7. Aryl-formylamine amidohydrolase, EC 3.5.1.9
   H2O + 5-Hydroxy-N-formylkynurenine <=> Formate + H+ + 5-Hydroxykynurenine  (cytosol)